Organism: Agrococcus casei LMG 22410. Proteins placed by automatic annotation (unreviewed entries).

Sub-pathway: FAD from FMN
Step 1 of 1: FAD synthase (EC 2.7.7.2); riboflavin kinase (EC 2.7.1.26). Genes: CZ674_06960 (A0A1R4FW04)
  FMN + ATP + H(+) = FAD + diphosphate [RHEA:17237]
  riboflavin + ATP = FMN + ADP + H(+) [RHEA:14357]

Pathway: FAD biosynthesis (cofactor biosynthesis) in Agrococcus casei LMG 22410.
